Organism: Blastococcus colisei. Proteins placed by automatic annotation (unreviewed entries).

Sub-pathway: L-serine from 3-phospho-D-glycerate
Step 1 of 3: phosphoglycerate dehydrogenase (EC 1.1.1.95); 2-oxoglutarate reductase (EC 1.1.1.399). Genes: FHU33_1170 (A0A543PCK2)
  (2R)-3-phosphoglycerate + NAD(+) = 3-phosphooxypyruvate + NADH + H(+) [RHEA:12641]
  (R)-2-hydroxyglutarate + NAD(+) = 2-oxoglutarate + NADH + H(+) [RHEA:49612]
Step 2 of 3: phosphoserine transaminase (EC 2.6.1.52). Genes: serC (FHU33_4289, A0A543P0K3)
  O-phospho-L-serine + 2-oxoglutarate = 3-phosphooxypyruvate + L-glutamate [RHEA:14329]
  4-(phosphooxy)-L-threonine + 2-oxoglutarate = (R)-3-hydroxy-2-oxo-4-phosphooxybutanoate + L-glutamate [RHEA:16573]
Step 3 of 3: phosphoserine phosphatase (EC 3.1.3.3). Genes: FHU33_3734 (A0A543PJK1)
  O-phospho-L-serine + H2O = L-serine + phosphate [RHEA:21208]
  O-phospho-D-serine + H2O = D-serine + phosphate [RHEA:24873]

Pathway: L-serine biosynthesis (amino-acid biosynthesis) in Blastococcus colisei.
